Pathway: Folate transport and metabolism - Anaerostipes caccae
KEGG pathway acac04981
Organism: Anaerostipes caccae (Prokaryotes > Bacteria > Clostridia > Anaerostipes)
Derived from the reference map by orthology, which does not show that the pathway is active here.
Class: Organismal Systems > Digestive system

[Genes]
EYQ97_00165: 5-formyltetrahydrofolate cyclo-ligase [K01934; EC 6.3.3.2]
EYQ97_04580: dihydrofolate reductase [K00287; EC 1.5.1.3]
EYQ97_07975: serine hydroxymethyltransferase [K00600; EC 2.1.2.1]
thyA (EYQ97_04575): thymidylate synthase [K00560; EC 2.1.1.45]
EYQ97_14485: homocysteine methyltransferase [K00548; EC 2.1.1.13]
